Pantothenate and CoA biosynthesis - Corynebacterium stationis
KEGG pathway csta00770
Organism: Corynebacterium stationis (Prokaryotes > Bacteria > Actinomycetota > Corynebacterium)
Genes are placed on KEGG's reference pathway by orthology. The organism may not use every step.
Class: Metabolism > Metabolism of cofactors and vitamins

Coenzyme A biosynthesis, pantothenate => CoA (module M00120, complete in this genome):
1. Pantothenate => D-4'-Phosphopantothenate. ATP + Pantothenate <=> ADP + D-4'-Phosphopantothenate (R03018, EC 2.7.1.33). Catalysed by type I pantothenate kinase: CSTAT_08850.
2. D-4'-Phosphopantothenate => (R)-4'-Phosphopantothenoyl-L-cysteine. CTP + D-4'-Phosphopantothenate + L-Cysteine <=> CMP + Diphosphate + (R)-4'-Phosphopantothenoyl-L-cysteine (R04231, EC 6.3.2.5). Catalysed by phosphopantothenoylcysteine decarboxylase / phosphopantothenate---cysteine ligase: CSTAT_06890.
3. (R)-4'-Phosphopantothenoyl-L-cysteine => Pantetheine 4'-phosphate. (R)-4'-Phosphopantothenoyl-L-cysteine <=> Pantetheine 4'-phosphate + CO2 (R03269, EC 4.1.1.36). Catalysed by phosphopantothenoylcysteine decarboxylase / phosphopantothenate---cysteine ligase: CSTAT_06890.
4. Pantetheine 4'-phosphate <=> Dephospho-CoA. ATP + Pantetheine 4'-phosphate <=> Diphosphate + Dephospho-CoA (R03035, EC 2.7.7.3). Catalysed by pantetheine-phosphate adenylyltransferase: CSTAT_07340.
5. Dephospho-CoA => CoA. ATP + Dephospho-CoA <=> ADP + CoA (R00130, EC 2.7.1.24). Catalysed by dephospho-CoA kinase: CSTAT_07265.

Pantothenate biosynthesis, valine/L-aspartate => pantothenate (module M00119, partly present):
1. L-Valine <=> 3-Methyl-2-oxobutanoic acid. L-Valine + 2-Oxoglutarate <=> 3-Methyl-2-oxobutanoic acid + L-Glutamate (R01214, EC 2.6.1.42). Catalysed by branched-chain amino acid aminotransferase: CSTAT_04645.
2. 3-Methyl-2-oxobutanoic acid => 2-Dehydropantoate. Reaction R01226. No gene is listed for this step.
3. 2-Dehydropantoate <=> (R)-Pantoate. (R)-Pantoate + NADP+ <=> 2-Dehydropantoate + NADPH + H+ (R02472, EC 1.1.1.169). Catalysed by 2-dehydropantoate 2-reductase: CSTAT_10165.
4. New starting compound: L-Aspartate => beta-Alanine. Reaction R00489. No gene is listed for this step.
5. (R)-Pantoate + beta-Alanine => Pantothenate. ATP + (R)-Pantoate + beta-Alanine <=> AMP + Diphosphate + Pantothenate (R02473, EC 6.3.2.1). Catalysed by pantoate--beta-alanine ligase: CSTAT_00105, CSTAT_11445.

Further reactions:
3-Aminopropanal => beta-Alanine. 3-Aminopropanal + NAD+ + H2O <=> beta-Alanine + NADH + H+ (R00904, EC 1.2.1.3). Catalysed by aldehyde dehydrogenase (NAD+): CSTAT_02745.
CoA + Apo-[acyl-carrier protein] => Acyl-carrier protein + Adenosine 3',5'-bisphosphate. CoA + Apo-[acyl-carrier protein] <=> Adenosine 3',5'-bisphosphate + Acyl-carrier protein (R01625, EC 2.7.8.7). Catalysed by holo-[acyl-carrier protein] synthase: CSTAT_10645; enterobactin synthetase component D / holo-[acyl-carrier protein] synthase: CSTAT_05505.
Acyl-carrier protein => Pantetheine 4'-phosphate + Apo-[acyl-carrier protein]. Acyl-carrier protein + H2O <=> Pantetheine 4'-phosphate + Apo-[acyl-carrier protein] (R01623, EC 3.1.4.14). Catalysed by [acyl-carrier-protein] phosphodiesterase: CSTAT_05500.
Pyruvate => (S)-2-Acetolactate. (S)-2-Acetolactate + CO2 <=> 2 Pyruvate (R00226, EC 2.2.1.6). Catalysed by acetolactate synthase I/II/III large subunit: CSTAT_03585, CSTAT_03625, CSTAT_07665, CSTAT_11150; acetolactate synthase I/III small subunit: CSTAT_07660.
(S)-2-Acetolactate => (R)-2,3-Dihydroxy-3-methylbutanoate. (R)-2,3-Dihydroxy-3-methylbutanoate + NADP+ <=> (S)-2-Acetolactate + NADPH + H+ (R04439, EC 1.1.1.86). Catalysed by ketol-acid reductoisomerase: CSTAT_07655.
(R)-2,3-Dihydroxy-3-methylbutanoate => 3-Methyl-2-oxobutanoic acid. (R)-2,3-Dihydroxy-3-methylbutanoate <=> 3-Methyl-2-oxobutanoic acid + H2O (R04441, EC 4.2.1.9). Catalysed by dihydroxy-acid dehydratase: CSTAT_07675.
3-Ureidopropionate => beta-Alanine. 3-Ureidopropionate + H2O <=> beta-Alanine + CO2 + Ammonia (R00905, EC 3.5.1.6). Catalysed by beta-ureidopropionase / N-carbamoyl-L-amino-acid hydrolase: CSTAT_03605.
Pantetheine => Pantetheine 4'-phosphate. ATP + Pantetheine <=> ADP + Pantetheine 4'-phosphate (R02971, EC 2.7.1.33). Catalysed by type I pantothenate kinase: CSTAT_08850.
N-((R)-Pantothenoyl)-L-cysteine => (R)-4'-Phosphopantothenoyl-L-cysteine. ATP + N-((R)-Pantothenoyl)-L-cysteine <=> ADP + (R)-4'-Phosphopantothenoyl-L-cysteine (R04391, EC 2.7.1.33). Catalysed by type I pantothenate kinase: CSTAT_08850.

Compounds on the reference map, across all species:
CoA; Pyruvate; L-Aspartate; Adenosine 3',5'-bisphosphate; L-Cysteine; beta-Alanine; Uracil; 3-Methyl-2-oxobutanoic acid; L-Valine; Acyl-carrier protein; 5,6-Dihydrouracil; (R)-Pantoate; Spermine; Pantetheine; Pantothenate; Dephospho-CoA; 2-Dehydropantoate; (R)-4-Dehydropantoate; (R)-3,3-Dimethylmalate; Pantetheine 4'-phosphate; 3-Ureidopropionate; D-4'-Phosphopantothenate; Apo-[acyl-carrier protein]; N-((R)-Pantothenoyl)-L-cysteine; (R)-2,3-Dihydroxy-3-methylbutanoate; (R)-4'-Phosphopantothenoyl-L-cysteine; 3-Aminopropanal; Pantothenol; (S)-2-Acetolactate; (R)-4-Phosphopantoate

Modules complete in this genome:
Valine/isoleucine biosynthesis, pyruvate => valine / 2-oxobutanoate => isoleucine (M00019)
Coenzyme A biosynthesis, pantothenate => CoA (M00120)

Related pathways:
Glycolysis / Gluconeogenesis; Pyrimidine metabolism; Alanine, aspartate and glutamate metabolism; Cysteine and methionine metabolism; Arginine and proline metabolism; beta-Alanine metabolism; Propanoate metabolism
